alpha-Linolenic acid metabolism - Pseudonocardia sp. EC080619-01
KEGG pathway pecq00592
Organism: Pseudonocardia sp. EC080619-01 (Prokaryotes > Bacteria > Actinomycetota > Pseudonocardia)
Derived from the reference map by orthology, which does not show that the pathway is active here.
Class: Metabolism > Lipid metabolism

## Reactions
3-Oxo-OPC8-CoA => OPC6-CoA. OPC6-CoA + Acetyl-CoA <=> CoA + 3-Oxo-OPC8-CoA (R07891, EC 2.3.1.16). Catalysed by acetyl-CoA acyltransferase: AD017_06935, AD017_07755, AD017_23775, AD017_28475, AD017_32055.
3-Oxo-OPC6-CoA => OPC4-CoA. OPC4-CoA + Acetyl-CoA <=> CoA + 3-Oxo-OPC6-CoA (R07895, EC 2.3.1.16). Catalysed by acetyl-CoA acyltransferase: AD017_06935, AD017_07755, AD017_23775, AD017_28475, AD017_32055.
3-Oxo-OPC4-CoA => (+)-7-Isojasmonic acid CoA. (+)-7-Isojasmonic acid CoA + Acetyl-CoA <=> CoA + 3-Oxo-OPC4-CoA (R07899, EC 2.3.1.16). Catalysed by acetyl-CoA acyltransferase: AD017_06935, AD017_07755, AD017_23775, AD017_28475, AD017_32055.
